Transport, extracellular in Thalassomonas actiniarum A5K 106
Subsystem of EMBL GEMs Thalassomonas actiniarum A5K 106, a genome-scale metabolic model of Thalassomonas actiniarum A5K 106. It holds 29 reactions and 23 genes.
The model file names no subsystems; reactions are grouped by the subsystem or pathway that their identifiers have in BiGG, VMH, KEGG or MetaCyc, so a group may be only a fragment of its pathway.

1. Acetaldehyde reversible transport (ACALDt)
   Acetaldehyde [extracellular space] <-> Acetaldehyde [cytosol]
   Genes: none (spontaneous)

2. L alanine reversible transport via proton symport (ALAt2r)
   L-Alanine [extracellular space] + H+ [extracellular space] <-> L-Alanine [cytosol] + H+ [cytosol]
   Genes: WP_044832932.1 or WP_044834591.1 or WP_053042887.1

3. Alanine-Sodium symporter (ALAt4)
   L-Alanine [extracellular space] + Sodium [extracellular space] -> L-Alanine [cytosol] + Sodium [cytosol]
   Genes: WP_044832932.1

4. Benzoate transport (diffusion) (BZt)
   Benzoate [extracellular space] <-> Benzoate [cytosol]
   Genes: none (spontaneous)

5. Choline transport via proton symport (CHLt2)
   Choline [extracellular space] + H+ [extracellular space] <-> Choline [cytosol] + H+ [cytosol]
   Genes: WP_044833048.1

6. Citrate transport via succinate antiport (CITt7)
   Succinate [cytosol] + Citrate [extracellular space] -> Citrate [cytosol] + Succinate [extracellular space]
   Genes: WP_044830427.1

7. CO2 transporter via diffusion (CO2t)
   CO2 [extracellular space] <-> CO2 [cytosol]
   Genes: none (spontaneous)

8. Deoxyadenosine transport in via proton symport (DADNt2)
   Deoxyadenosine [extracellular space] + H+ [extracellular space] -> Deoxyadenosine [cytosol] + H+ [cytosol]
   Genes: WP_044835192.1

9. Deoxycytidine transport in via proton symport (DCYTt2)
   Deoxycytidine [extracellular space] + H+ [extracellular space] -> Deoxycytidine [cytosol] + H+ [cytosol]
   Genes: WP_044835192.1

10. Deoxyuridine transport in via proton symport (DURIt2)
   Deoxyuridine [extracellular space] + H+ [extracellular space] -> Deoxyuridine [cytosol] + H+ [cytosol]
   Genes: WP_044835192.1

11. Formate transport via diffusion (FORt)
   Formate [extracellular space] <-> Formate [cytosol]

12. D-glucose transport in via proton symport (GLCt2)
   D-Glucose [extracellular space] + H+ [extracellular space] -> D-Glucose [cytosol] + H+ [cytosol]
   Genes: WP_044832017.1

13. Glycine reversible transport via proton symport (GLYt2r)
   Glycine [extracellular space] + H+ [extracellular space] <-> Glycine [cytosol] + H+ [cytosol]
   Genes: WP_044832932.1 or WP_053042887.1

14. H2O transport via diffusion (H2Ot)
   H2O [extracellular space] <-> H2O [cytosol]
   Genes: none (spontaneous)

15. H2St
   Hydrogen sulfide [extracellular space] <-> Hydrogen sulfide [cytosol]
   Genes: none (spontaneous)

16. Potassium reversible transport  via proton symport (Kt2r)
   H+ [extracellular space] + Potassium [extracellular space] -> H+ [cytosol] + Potassium [cytosol]
   Genes: WP_044833149.1 or WP_044833532.1

17. Lactose transport via proton symport (LCTSt)
   H+ [extracellular space] + Lactose [extracellular space] <-> H+ [cytosol] + Lactose [cytosol]

18. Sodium proton antiporter  HNA is 11 (NAt3_1)
   Sodium [cytosol] + H+ [extracellular space] -> H+ [cytosol] + Sodium [extracellular space]
   Genes: WP_044831583.1 or WP_044831624.1 or WP_044835644.1 or WP_044835646.1 or WP_044835647.1

19. Sodium proton antiporter (H:NA is 1.5) (NAt3_15)
   2 Sodium [cytosol] + 3 H+ [extracellular space] -> 3 H+ [cytosol] + 2 Sodium [extracellular space]
   Genes: WP_044831502.1

20. Ammonia reversible transport (NH4t)
   Ammonium [extracellular space] <-> Ammonium [cytosol]
   Genes: WP_044833881.1 (can also be spontaneous)

21. NMN permease (NMNP)
   NMN [extracellular space] -> NMN [cytosol]
   Genes: WP_044831389.1

22. NO transport (diffusion) (NOt)
   Nitric oxide [extracellular space] <-> Nitric oxide [cytosol]

23. O2 transport  diffusion (O2t)
   O2 [extracellular space] <-> O2 [cytosol]
   Genes: none (spontaneous)

24. Phosphate reversible transport via symport (PIt2r)
   H+ [extracellular space] + Phosphate [extracellular space] <-> H+ [cytosol] + Phosphate [cytosol]
   Genes: WP_044831500.1 or WP_044833771.1

25. L proline reversible transport via proton symport (PROt2r)
   H+ [extracellular space] + L-Proline [extracellular space] <-> H+ [cytosol] + L-Proline [cytosol]
   Genes: WP_044830732.1 or WP_044831324.1

26. Na+/Proline-L symporter (PROt4)
   Sodium [extracellular space] + L-Proline [extracellular space] -> Sodium [cytosol] + L-Proline [cytosol]
   Genes: WP_044830732.1

27. Spermidine transport out via proton antiport (SPMDt3)
   Spermidine [cytosol] + H+ [extracellular space] -> H+ [cytosol] + Spermidine [extracellular space]
   Genes: WP_044834159.1

28. Uracil transport via facilated diffusion (URAt)
   Uracil [extracellular space] <-> Uracil [cytosol]
   Genes: WP_044831059.1

29. Uridine transport in via proton symport (URIt2)
   H+ [extracellular space] + Uridine [extracellular space] -> H+ [cytosol] + Uridine [cytosol]
   Genes: WP_044835192.1